Cell wall organisation > cellulose > cellulose modification > class-B endo-1,4-beta-glucanase
Amborella trichopoda, MapMan bin assignment (PLAZA 5.0)

Identifier: 21.1.3.1
Parent bin: Cell wall organisation > cellulose > cellulose modification

Genes assigned to this bin (2):
- ATR0564G413
- ATR1089G164
